Protein lipoylation via endogenous pathway in Paenirhodobacter ferrireducens

Class: Protein modification. Proteins placed by automatic annotation (unreviewed entries).

Sub-pathway: protein N(6)-(lipoyl)lysine from octanoyl-[acyl-carrier-protein]
Step 1 of 2: lipoyl(octanoyl) transferase (EC 2.3.1.181). Genes: lipB (EOW65_03765, A0A443LS13)
  octanoyl-[ACP] + L-lysyl-[protein] = N(6)-octanoyl-L-lysyl-[protein] + holo-[ACP] + H(+) [RHEA:17665]
Step 2 of 2: lipoyl synthase (EC 2.8.1.8). Genes: lipA (EOW65_01725, A0A443LT19)
  [[Fe-S] cluster scaffold protein carrying a second [4Fe-4S](2+) cluster] + N(6)-octanoyl-L-lysyl-[protein] + 2 oxidized [2Fe-2S]-[ferredoxin] + 2 S-adenosyl-L-methionine + 4 H(+) = [[Fe-S] cluster scaffold protein] + N(6)-[(R)-dihydrolipoyl]-L-lysyl-[protein] + 4 Fe(3+) + 2 hydrogen sulfide + 2 5'-deoxyadenosine + 2 L-methionine + 2 reduced [2Fe-2S]-[ferredoxin] [RHEA:16585]
